Polypeptide chain elongation in Dickeya chrysanthemi Ech1591

Class: Protein biosynthesis. Proteins placed by automatic annotation (unreviewed entries).

Other members. Genes: efp (Dd1591_0376, C6CI20)
